Organism: Zea mays
Source: CornCyc table of 20230103 (computationally predicted pathway/genome database)

Reactions in order:
1. chorismate => prephenate (EC 5.4.99.5)
   enzyme: chorismate mutase, encoded by Zm00001eb152250, Zm00001eb179760, Zm00001d015509, Zm00001eb311210, Zm00001eb370320, GRMZM2G116087_P01
2. prephenate + L-aspartate <=> L-arogenate + oxaloacetate (EC 2.6.1.78)
   no enzyme is linked to this step in the database
3. prephenate + L-glutamate <=> L-arogenate + 2-oxoglutarate (EC 2.6.1.79)
   no enzyme is linked to this step in the database
   follows step 1
4. L-arogenate + NADP+ => L-tyrosine + CO2 + NADPH (EC 1.3.1.78)
   enzyme: arogenate dehydrogenase, encoded by Zm00001eb383660
   follows step 2

Genes (7): Zm00001eb152250, Zm00001eb179760, Zm00001d015509, Zm00001eb311210, Zm00001eb370320, GRMZM2G116087_P01, Zm00001eb383660

This is the pathway L-tyrosine biosynthesis II

Identifier: PWY-3461
Synonyms: pretyrosine pathway
Pathway class: L-tyrosine Biosynthesis
Part of: superpathway of L-phenylalanine and L-tyrosine biosynthesis
Linked pathways: chorismate -> chorismate biosynthesis I
Evidence in the reference record: computational

Summary (from the reference record of this pathway):
The three aromatic amino acids, tryptophan, tyrosine, and phenylalanine, derived from the common precursor chorismate, are not only constituents of proteins but also precursors of many secondary metabolites found in plants. There are two possible routes to synthesize tyrosine from the intermediate prephenate: via arogenate by the activity of prephenate aminotransferase or via p-hydroxyphenylpyruvate by the activity of prephenate dehydrogenase. The p-hydroxyphenylpyruvate route has been confirmed in many microorganisms including E.coli and yeast. However, compiling evidence suggests that many plants employ the arogenate route. The alternative p-hydroxyphenylpyruvate route cannot be completely ruled out for plants based on the facts: 1) early studies detected prephenate dehydrogenase activity in mung bean shoots[PMID 4379953], 2) the Arabidopsis arogenate dehydrogenase TyrAAT2 presents a weak prephenate dehydrogenase activity[PMID 12354106], even though the high Km for prephenate and low specific activity of prephenate dehydrogenase reaction indicates the reaction is unlikely physiologically significant. The two alternative routes have been reported co-exist in many other microorganisms. Arogenate is the branch-point and the immediate precursor for the synthesis of both tyrosine and phenylalanine. Arogenate dehydrogenase is the key enzyme channeling arogenate towards tyrosine synthesis. Its activity is strongly feedback inhibited by tyrosine. The Arabidopsis arogenate dehydrogenase is strictly NADP-dependent, whereas the maize enzyme is strictly NAD-dependent[PMID 12354106].
